# Phosphatidylinositol signaling system - Vollenhovia emeryi
KEGG pathway vem04070
Organism: Vollenhovia emeryi (Eukaryotes > Animals > Insects > Hymenoptera)
The steps and any description are KEGG's general ones. This genome's genes are matched to them by orthology.
Class: Environmental Information Processing > Signal transduction

[Reactions]
  myo-Inositol + CDP-diacylglycerol => 1-Phosphatidyl-D-myo-inositol. CDP-diacylglycerol + myo-Inositol <=> CMP + 1-Phosphatidyl-D-myo-inositol (R01802, EC 2.7.8.11). Catalysed by CDP-diacylglycerol--inositol 3-phosphatidyltransferase: Pis (105561676).
  1-Phosphatidyl-D-myo-inositol => 1,2-Diacyl-sn-glycerol + Inositol 1-phosphate. 1-Phosphatidyl-D-myo-inositol + H2O <=> Inositol 1-phosphate + 1,2-Diacyl-sn-glycerol (R03332, EC 3.1.4.11). Catalysed by phosphatidylinositol phospholipase C, gamma-1: sl (105560673); phosphatidylinositol phospholipase C, beta: Plc21C (105564252), 105565508, 105567543; phosphatidylinositol phospholipase C, epsilon: 105569386.
  Phosphatidate => CDP-diacylglycerol. CTP + Phosphatidate <=> Diphosphate + CDP-diacylglycerol (R01799, EC 2.7.7.41). Catalysed by phosphatidate cytidylyltransferase: Cds (105557026).
  1-Phosphatidyl-D-myo-inositol => 1-Phosphatidyl-1D-myo-inositol 4-phosphate. ATP + 1-Phosphatidyl-D-myo-inositol <=> ADP + 1-Phosphatidyl-1D-myo-inositol 4-phosphate (R03361, EC 2.7.1.67). Catalysed by phosphatidylinositol 4-kinase A: Pi4KIIIalpha (105563677); phosphatidylinositol 4-kinase type 2: Pi4KIIalpha (105563881); phosphatidylinositol 4-kinase B: fwd (105561068).
  1-Phosphatidyl-1D-myo-inositol 4-phosphate => 1-Phosphatidyl-D-myo-inositol 4,5-bisphosphate. ATP + 1-Phosphatidyl-1D-myo-inositol 4-phosphate <=> ADP + 1-Phosphatidyl-D-myo-inositol 4,5-bisphosphate (R03469, EC 2.7.1.68). Catalysed by 1-phosphatidylinositol-4-phosphate 5-kinase: PIP5K59B (105565932).
  1-Phosphatidyl-D-myo-inositol 4,5-bisphosphate => D-myo-Inositol 1,4,5-trisphosphate + 1,2-Diacyl-sn-glycerol. 1-Phosphatidyl-D-myo-inositol 4,5-bisphosphate + H2O <=> D-myo-Inositol 1,4,5-trisphosphate + 1,2-Diacyl-sn-glycerol (R03435, EC 3.1.4.11). Catalysed by phosphatidylinositol phospholipase C, gamma-1: sl; phosphatidylinositol phospholipase C, beta: Plc21C, 105565508, 105567543; phosphatidylinositol phospholipase C, epsilon: 105569386.
  D-myo-Inositol 1,4,5-trisphosphate => 1D-myo-Inositol 1,4-bisphosphate. D-myo-Inositol 1,4,5-trisphosphate + H2O <=> 1D-myo-Inositol 1,4-bisphosphate + Orthophosphate (R03394, EC 3.1.3.56). Catalysed by inositol polyphosphate 5-phosphatase INPP5A: 5PtaseI (105568062).
  1D-myo-Inositol 1,4-bisphosphate => myo-Inositol 4-phosphate. 1D-myo-Inositol 1,3,4-trisphosphate + H2O <=> D-myo-Inositol 3,4-bisphosphate + Orthophosphate (R03427, EC 3.1.3.57). Catalysed by inositol polyphosphate 1-phosphatase: Ipp (105565095).
  D-myo-Inositol 1,4,5-trisphosphate => 1D-myo-Inositol 1,3,4,5-tetrakisphosphate. ATP + D-myo-Inositol 1,4,5-trisphosphate <=> ADP + 1D-myo-Inositol 1,3,4,5-tetrakisphosphate (R03433, EC 2.7.1.127). Catalysed by 1D-myo-inositol-triphosphate 3-kinase: IP3K1 (105561359).
  1D-myo-Inositol 1,3,4,5-tetrakisphosphate => 1D-myo-Inositol 1,3,4-trisphosphate. 1D-myo-Inositol 1,3,4,5-tetrakisphosphate + H2O <=> 1D-myo-Inositol 1,3,4-trisphosphate + Orthophosphate (R03430, EC 3.1.3.56). Catalysed by inositol polyphosphate 5-phosphatase INPP5A: 5PtaseI.
  1D-myo-Inositol 1,3,4-trisphosphate => D-myo-Inositol 3,4-bisphosphate. 1D-myo-Inositol 1,4-bisphosphate + H2O <=> myo-Inositol 4-phosphate + Orthophosphate (R03393, EC 3.1.3.57). Catalysed by inositol polyphosphate 1-phosphatase: Ipp.
  1D-myo-Inositol 1,3,4-trisphosphate => 1D-myo-Inositol 1,3,4,6-tetrakisphosphate. ATP + 1D-myo-Inositol 1,3,4-trisphosphate <=> ADP + 1D-myo-Inositol 1,3,4,6-tetrakisphosphate (R03429, EC 2.7.1.159). Catalysed by inositol-1,3,4-trisphosphate 5/6-kinase / inositol-tetrakisphosphate 1-kinase: 105569711.
  1D-myo-Inositol 1,3,4,6-tetrakisphosphate => 1D-myo-Inositol 1,3,4,5,6-pentakisphosphate. ATP + 1D-myo-Inositol 1,3,4,6-tetrakisphosphate <=> ADP + 1D-myo-Inositol 1,3,4,5,6-pentakisphosphate (R03478, EC 2.7.1.140). Catalysed by inositol-polyphosphate multikinase: 105570074.
  1D-myo-Inositol 1,3,4,5,6-pentakisphosphate => Phytic acid. Phytic acid + ADP <=> 1D-myo-Inositol 1,3,4,5,6-pentakisphosphate + ATP (R05202, EC 2.7.1.158). Catalysed by inositol-pentakisphosphate 2-kinase: Ipk1 (105566452).
  Phytic acid => 1-Diphosinositol pentakisphosphate. ATP + Phytic acid <=> ADP + 1-Diphosinositol pentakisphosphate (R05799, EC 2.7.4.24). Catalysed by inositol-hexakisphosphate/diphosphoinositol-pentakisphosphate 1-kinase: l(1)G0196 (105563237).
  5-PP-InsP5 => 1D-myo-Inositol 1,5-bis(diphosphate) 2,3,4,6-tetrakisphosphate. ATP + 5-PP-InsP5 <=> ADP + 1D-myo-Inositol 1,5-bis(diphosphate) 2,3,4,6-tetrakisphosphate (R08964, EC 2.7.4.24). Catalysed by inositol-hexakisphosphate/diphosphoinositol-pentakisphosphate 1-kinase: l(1)G0196.
  1D-myo-Inositol 1,3,4,5-tetrakisphosphate => 1D-myo-Inositol 1,3,4,5,6-pentakisphosphate. ATP + 1D-myo-Inositol 1,3,4,5-tetrakisphosphate <=> ADP + 1D-myo-Inositol 1,3,4,5,6-pentakisphosphate (R10953, EC 2.7.1.151). Catalysed by inositol-polyphosphate multikinase: 105570074.
  D-myo-Inositol 1,4,5-trisphosphate => 1D-myo-Inositol 1,4,5,6-tetrakisphosphate. ATP + D-myo-Inositol 1,4,5-trisphosphate <=> ADP + 1D-myo-Inositol 1,4,5,6-tetrakisphosphate (R05800, EC 2.7.1.151). Catalysed by inositol-polyphosphate multikinase: 105570074.
  1D-myo-Inositol 1,4,5,6-tetrakisphosphate => 1D-myo-Inositol 1,3,4,5,6-pentakisphosphate. ATP + 1D-myo-Inositol 1,4,5,6-tetrakisphosphate <=> ADP + 1D-myo-Inositol 1,3,4,5,6-pentakisphosphate (R05801, EC 2.7.1.151). Catalysed by inositol-polyphosphate multikinase: 105570074.
  1-Phosphatidyl-D-myo-inositol 4,5-bisphosphate => 1-Phosphatidyl-1D-myo-inositol 4-phosphate. 1-Phosphatidyl-D-myo-inositol 4,5-bisphosphate + H2O <=> 1-Phosphatidyl-1D-myo-inositol 4-phosphate + Orthophosphate (R04404, EC 3.1.3.36). Catalysed by inositol polyphosphate 5-phosphatase INPP5B/F: Ocrl (105567208); inositol polyphosphate 5-phosphatase INPP5E: INPP5E (105565624); synaptojanin: Synj (105563814).
  1-Phosphatidyl-1D-myo-inositol 4-phosphate => 1-Phosphatidyl-1D-myo-inositol 3,4-bisphosphate. ATP + 1-Phosphatidyl-1D-myo-inositol 4-phosphate <=> ADP + 1-Phosphatidyl-1D-myo-inositol 3,4-bisphosphate (R05795, EC 2.7.1.154). Catalysed by phosphatidylinositol-4-phosphate 3-kinase: Pi3K68D (105561766); phosphoinositide-3-kinase regulatory subunit alpha/beta/delta: Pi3K21B (105567561).
  1-Phosphatidyl-1D-myo-inositol 3-phosphate => 1-Phosphatidyl-D-myo-inositol. 1-Phosphatidyl-1D-myo-inositol 3-phosphate + H2O <=> 1-Phosphatidyl-D-myo-inositol + Orthophosphate (R03363, EC 3.1.3.67). Catalysed by phosphatidylinositol-3,4,5-trisphosphate 3-phosphatase and dual-specificity protein phosphatase PTEN: Pten (105558562).
  1-Phosphatidyl-D-myo-inositol => 1-Phosphatidyl-1D-myo-inositol 3-phosphate. ATP + 1-Phosphatidyl-D-myo-inositol <=> ADP + 1-Phosphatidyl-1D-myo-inositol 3-phosphate (R03362, EC 2.7.1.137, 2.7.1.154). Catalysed by phosphatidylinositol 3-kinase: Pi3K59F (105562848); phosphatidylinositol-4-phosphate 3-kinase: Pi3K68D; phosphoinositide-3-kinase regulatory subunit alpha/beta/delta: Pi3K21B.
  1-Phosphatidyl-1D-myo-inositol 3-phosphate => 1-Phosphatidyl-1D-myo-inositol 3,5-bisphosphate. ATP + 1-Phosphatidyl-1D-myo-inositol 3-phosphate <=> ADP + 1-Phosphatidyl-1D-myo-inositol 3,5-bisphosphate (R05802, EC 2.7.1.150). Catalysed by 1-phosphatidylinositol-3-phosphate 5-kinase: fab1 (105559606).
  1-Phosphatidyl-1D-myo-inositol 3,5-bisphosphate => 1-Phosphatidyl-1D-myo-inositol 5-phosphate. 1-Phosphatidyl-1D-myo-inositol 3,5-bisphosphate + H2O <=> 1-Phosphatidyl-1D-myo-inositol 5-phosphate + Orthophosphate (R10928, EC 3.1.3.95). Catalysed by myotubularin-related protein 1/2: mtm (105562487); myotubularin-related protein 3/4: 105557064; myotubularin-related protein 6/7/8: Mtmr6 (105563981); myotubularin-related protein 14: EDTP (105562406).
  1-Phosphatidyl-1D-myo-inositol 5-phosphate => 1-Phosphatidyl-D-myo-inositol 4,5-bisphosphate. ATP + 1-Phosphatidyl-1D-myo-inositol 5-phosphate <=> ADP + 1-Phosphatidyl-D-myo-inositol 4,5-bisphosphate (R05803, EC 2.7.1.149). Catalysed by 1-phosphatidylinositol-5-phosphate 4-kinase: PIP4K (105566793).
  1-Phosphatidyl-D-myo-inositol 4,5-bisphosphate => Phosphatidylinositol-3,4,5-trisphosphate. ATP + 1-Phosphatidyl-D-myo-inositol 4,5-bisphosphate <=> ADP + Phosphatidylinositol-3,4,5-trisphosphate (R04545, EC 2.7.1.153). Catalysed by phosphatidylinositol-4,5-bisphosphate 3-kinase catalytic subunit alpha/beta/delta: Pi3K92E (105567336); phosphoinositide-3-kinase regulatory subunit alpha/beta/delta: Pi3K21B.
  Phosphatidylinositol-3,4,5-trisphosphate => 1-Phosphatidyl-D-myo-inositol 4,5-bisphosphate. Phosphatidylinositol-3,4,5-trisphosphate + H2O <=> 1-Phosphatidyl-D-myo-inositol 4,5-bisphosphate + Orthophosphate (R04513, EC 3.1.3.67). Catalysed by phosphatidylinositol-3,4,5-trisphosphate 3-phosphatase and dual-specificity protein phosphatase PTEN: Pten.
  1-Phosphatidyl-D-myo-inositol 4,5-bisphosphate => 1-Phosphatidyl-1D-myo-inositol 5-phosphate. 1-Phosphatidyl-D-myo-inositol 4,5-bisphosphate + H2O <=> 1-Phosphatidyl-1D-myo-inositol 5-phosphate + Orthophosphate (R08981, EC 3.1.3.78). Catalysed by phosphatidylinositol-4,5-bisphosphate 4-phosphatase: 105563835.
  Phosphatidylinositol-3,4,5-trisphosphate => 1-Phosphatidyl-1D-myo-inositol 3,4-bisphosphate. Phosphatidylinositol-3,4,5-trisphosphate + H2O <=> 1-Phosphatidyl-1D-myo-inositol 3,4-bisphosphate + Orthophosphate (R09827, EC 3.1.3.36). Catalysed by inositol polyphosphate 5-phosphatase INPP5B/F: Ocrl; inositol polyphosphate 5-phosphatase INPP5E: INPP5E; synaptojanin: Synj.
  1-Phosphatidyl-1D-myo-inositol 4-phosphate => 1,2-Diacyl-sn-glycerol + 1D-myo-Inositol 1,4-bisphosphate. 1-Phosphatidyl-1D-myo-inositol 4-phosphate + H2O <=> 1D-myo-Inositol 1,4-bisphosphate + 1,2-Diacyl-sn-glycerol (R10952, EC 3.1.4.11). Catalysed by phosphatidylinositol phospholipase C, gamma-1: sl; phosphatidylinositol phospholipase C, beta: Plc21C, 105565508, 105567543; phosphatidylinositol phospholipase C, epsilon: 105569386.
  1-Phosphatidyl-1D-myo-inositol 4-phosphate => 1-Phosphatidyl-D-myo-inositol. 1-Phosphatidyl-1D-myo-inositol 4-phosphate + H2O <=> 1-Phosphatidyl-D-myo-inositol + Orthophosphate (R11680, EC 3.1.3.-). Catalysed by phosphatidylinositol 4-phosphatase: Sac1 (105560819); phosphatidylinositol 4-phosphatase: sp3 (105568075).
  1-Phosphatidyl-D-myo-inositol => 1-Phosphatidyl-1D-myo-inositol 5-phosphate. ATP + 1-Phosphatidyl-D-myo-inositol <=> ADP + 1-Phosphatidyl-1D-myo-inositol 5-phosphate (R10951, EC 2.7.1.150). Catalysed by 1-phosphatidylinositol-3-phosphate 5-kinase: fab1.

[Other genes on the map]
  105557381: calmodulin [K02183]
  105559903: calmodulin-like protein 4 [K02183]
  105564418: calmodulin-beta-like isoform X1 [K02183]
  Pkc53E (105559949): protein kinase C, brain isozyme isoform X1 [K02677; EC 2.7.11.13]
  Itpr (105563305): inositol 1,4,5-triphosphate receptor type 1 [K04958]
  105567097: Golgi-resident PAP phosphatase [K15759; EC 3.1.3.7]
